# Sulfur relay system - Staphylococcus argenteus
KEGG pathway suh04122
Organism: Staphylococcus argenteus (Prokaryotes > Bacteria > Bacilli > Staphylococcus)
Projected from a reference pathway through KEGG orthologs, so not all of it need apply to this organism.
Class: Genetic Information Processing > Folding, sorting and degradation

Interactions and regulation (reference wiring, genes placed by orthology)
* SAMSHR1132_20950 [moaD] binds SAMSHR1132_21010 [moeB].
* SAMSHR1132_20950 [moaD] activates SAMSHR1132_20960 [MOCS2B].
* SAMSHR1132_15660 [iscS]/SAMSHR1132_14590 [iscS] activates SAMSHR1132_21010 [moeB].
* SAMSHR1132_15660 [iscS]/SAMSHR1132_14590 [iscS] activates SAMSHR1132_15650 [thiI].

Genes
* SAMSHR1132_15660: aminotransferase class-V protein [K04487; EC 2.8.1.7]
* SAMSHR1132_14590: putative cysteine desulfurase [K04487; EC 2.8.1.7]
* SAMSHR1132_14580: tRNA methyl transferase, putative [K00566; EC 2.8.1.13]
* SAMSHR1132_20960: Molybdopterin-converting factor subunit 2 [K03635; EC 2.8.1.12]
* SAMSHR1132_20930: molybdenum cofactor biosynthesis protein A [K03639; EC 4.1.99.22]
* SAMSHR1132_20950: putative molybdopterin-synthase small subunit [K03636]
* SAMSHR1132_21010: putative molybdopterin synthase sulfurylase [K21029; EC 2.7.7.80]
* SAMSHR1132_20990: molybdenum cofactor biosynthesis protein C [K03637; EC 4.6.1.17]
* SAMSHR1132_21000: molybdenum cofactor biosynthesis protein B [K03638; EC 2.7.7.75]
* SAMSHR1132_15650: Probable thiamine biosynthesis protein thiI [K03151; EC 2.8.1.4]
